EMBL GEMs Bifidobacterium crudilactis LMG 23609: Arginine and proline metabolism
Organism: Bifidobacterium crudilactis LMG 23609
19 reactions and 18 genes.
The model file names no subsystems; reactions are grouped by the subsystem or pathway that their identifiers have in BiGG, VMH, KEGG or MetaCyc, so a group may be only a fragment of its pathway.

- 4-Aminobutanoate + 2-Oxoglutarate => L-Glutamate + Succinic semialdehyde in the cytosol. 4-aminobutyrate transaminase (EC 2.6.1.19), encoded by WP_034252192.1 or WP_034253089.1 or WP_084674455.1.
- Acetyl-CoA + L-Glutamate => N-Acetyl-L-glutamate + Coenzyme A + H+ in the cytosol. N-acetylglutamate synthase (EC 2.3.1.1), encoded by WP_034252189.1.
- N-Acetyl-L-glutamate + ATP => N-Acetyl-L-glutamyl 5-phosphate + ADP in the cytosol. Acetylglutamate kinase (EC 2.7.2.8), encoded by argB [WP_034252191_1].
- N-Acetyl-L-glutamate 5-semialdehyde + Nicotinamide adenine dinucleotide phosphate + Phosphate <=> N-Acetyl-L-glutamyl 5-phosphate + H+ + Nicotinamide adenine dinucleotide phosphate - reduced in the cytosol. N-acetyl-g-glutamyl-phosphate reductase (EC 1.2.1.38), encoded by WP_034252188.1.
- N2-Acetyl-L-ornithine + 2-Oxoglutarate <=> N-Acetyl-L-glutamate 5-semialdehyde + L-Glutamate in the cytosol. Acetylornithine transaminase (EC 2.6.1.11), encoded by WP_034252192.1.
- N-Acetyl-L-glutamate 5-semialdehyde + H2O => Acetate + L-Glutamate 5-semialdehyde in the cytosol. N-acetylornithine deacetylase, encoded by WP_034253780.1.
- L-Glutamate 5-semialdehyde => 1-Pyrroline-5-carboxylate + H+ + H2O in the cytosol. L-glutamate 5-semialdehyde dehydratase (spontaneous), spontaneous (no gene).
- 1-Pyrroline-5-carboxylate + 2 H+ + Nicotinamide adenine dinucleotide phosphate - reduced => Nicotinamide adenine dinucleotide phosphate + L-Proline in the cytosol. Pyrroline-5-carboxylate reductase (EC 1.5.1.2), encoded by WP_034253021.1 or WP_034253027.1 or WP_034254046.1.
- 1-Pyrroline-5-carboxylate + 2 H+ + Nicotinamide adenine dinucleotide - reduced => Nicotinamide adenine dinucleotide + L-Proline in the cytosol. Pyrroline-5-carboxylate reductase(nadh) (EC 1.5.99.8), encoded by WP_034253021.1 or WP_034254046.1.
- ATP + L-Glutamate => ADP + L-Glutamate 5-phosphate in the cytosol. Glutamate 5-kinase (EC 2.7.2.11), encoded by WP_034251389.1.
- L-Glutamate 5-phosphate + H+ + Nicotinamide adenine dinucleotide phosphate - reduced => L-Glutamate 5-semialdehyde + Nicotinamide adenine dinucleotide phosphate + Phosphate in the cytosol. Glutamate-5-semialdehyde dehydrogenase (EC 1.2.1.41), encoded by WP_034252218.1.
- L-Glutamate 5-phosphate + H+ + Nicotinamide adenine dinucleotide - reduced => L-Glutamate 5-semialdehyde + Nicotinamide adenine dinucleotide + Phosphate in the cytosol. Glutamate 5 semialdehyde dehydrogenase (EC 1.2.1.41), encoded by WP_034252218.1.
- H2O + Nicotinamide adenine dinucleotide + Succinic semialdehyde => 2 H+ + Nicotinamide adenine dinucleotide - reduced + Succinate in the cytosol. Succinate-semialdehyde dehydrogenase (NAD) (EC 1.2.1.24), encoded by WP_034252647.1.
- H2O + Nicotinamide adenine dinucleotide phosphate + Succinic semialdehyde => 2 H+ + Nicotinamide adenine dinucleotide phosphate - reduced + Succinate in the cytosol. Succinate-semialdehyde dehydrogenase (NADP) (EC 1.2.1.79), encoded by WP_034252647.1.
- N2-Acetyl-L-ornithine + H2O => Acetate + Ornithine in the cytosol. Acetylornithine deacetylase (EC 3.5.1.16), encoded by WP_034253780.1.
- Carbamoyl phosphate + Ornithine <=> L-Citrulline + H+ + Phosphate in the cytosol. Ornithine carbamoyltransferase (EC 2.1.3.3), encoded by WP_034252193.1.
- L-Aspartate + ATP + L-Citrulline => AMP + N(omega)-(L-Arginino)succinate + H+ + Diphosphate in the cytosol. Argininosuccinate synthase (EC 6.3.4.5), encoded by WP_034252196.1.
- N(omega)-(L-Arginino)succinate <=> L-Arginine + Fumarate in the cytosol. Argininosuccinate lyase (EC 4.3.2.1), encoded by WP_034253792.1.
- 2 ATP + L-Glutamine + H2O + Bicarbonate => 2 ADP + Carbamoyl phosphate + L-Glutamate + 2 H+ + Phosphate in the cytosol. Carbamoyl-phosphate synthase (glutamine-hydrolysing) (EC 6.3.5.5), encoded by WP_034252082.1 or WP_034252084.1.